Photosynthesis > calvin cycle
Chenopodium quinoa, MapMan bin assignment (MapMan store resource 546)

Identifier: 1.2
Parent bin: Photosynthesis
Child terms with annotated genes: Photosynthesis > calvin cycle > ribulose-1,5-bisphosphat carboxylase/oxygenase (RuBisCo) activity (46); Photosynthesis > calvin cycle > phosphopentose epimerase (2); Photosynthesis > calvin cycle > phosphoribulokinase (PRK) (2); Photosynthesis > calvin cycle > NADPH-dependent malate dehydrogenase (NADP-MDH) (2); Photosynthesis > calvin cycle > phosphoglycerate kinase (1); Photosynthesis > calvin cycle > glyceraldehyde 3-phosphate dehydrogenase (GAPDH) activity (7); Photosynthesis > calvin cycle > fructose 1,6-bisphosphate aldolase (6); Photosynthesis > calvin cycle > fructose-1,6-bisphosphatase (2); Photosynthesis > calvin cycle > transketolase (4); Photosynthesis > calvin cycle > sedoheptulose-1,7-bisphosphatase (2)

Photosynthesis > calvin cycle > ribulose-1,5-bisphosphat carboxylase/oxygenase (RuBisCo) activity (46):
- aur62040707-ra
- aur62023308-ra
- aur62023368-ra
- aur62014288-ra
- aur62018154-ra
- aur62025747-ra
- aur62022174-ra
- aur62028287-ra
- aur62010338-ra
- aur62017477-ra
- aur62004874-ra
- aur62008994-ra
- aur62042566-ra
- aur62037607-ra
- yp_009380136.1
- aur62014995-ra
- aur62023927-ra
- aur62023307-ra
- aur62000123-ra
- aur62031879-ra
- aur62023310-ra
- aur62008993-ra
- aur62005833-ra
- aur62012129-ra
- aur62016883-ra
- aur62013357-ra
- aur62022776-ra
- aur62025283-ra
- aur62011130-ra
- aur62025725-ra
- aur62038312-ra
- aur62012751-ra
- aur62001263-ra
- aur62035539-ra
- aur62037798-ra
- aur62032826-ra
- aur62029228-ra
- aur62019304-ra
- aur62018567-ra
- aur62034147-ra
- aur62029126-ra
- aur62013788-ra
- aur62020851-ra
- aur62001281-ra
- aur62021907-ra
- aur62008991-ra

Photosynthesis > calvin cycle > phosphopentose epimerase (2):
aur62008442-ra, aur62021648-ra

Photosynthesis > calvin cycle > phosphoribulokinase (PRK) (2):
- aur62018610-ra
- aur62007378-ra

Photosynthesis > calvin cycle > NADPH-dependent malate dehydrogenase (NADP-MDH) (2):
aur62041526-ra, aur62041538-ra

Photosynthesis > calvin cycle > phosphoglycerate kinase (1):
- aur62039178-ra

Photosynthesis > calvin cycle > glyceraldehyde 3-phosphate dehydrogenase (GAPDH) activity (7):
aur62037544-ra, aur62035187-ra, aur62024649-ra, aur62035540-ra, aur62042589-ra, aur62041342-ra, aur62011803-ra

Photosynthesis > calvin cycle > fructose 1,6-bisphosphate aldolase (6):
- aur62016823-ra
- aur62028580-ra
- aur62006918-ra
- aur62033531-ra
- aur62010395-ra
- aur62000564-ra

Photosynthesis > calvin cycle > fructose-1,6-bisphosphatase (2):
aur62025783-ra, aur62042942-ra

Photosynthesis > calvin cycle > transketolase (4):
aur62041384-ra, aur62004194-ra, aur62013651-ra, aur62016117-ra

Photosynthesis > calvin cycle > sedoheptulose-1,7-bisphosphatase (2):
aur62012202-ra, aur62022835-ra
